Cysteine biosynthesis I

Organism: Oryza glumaepatula
Source: Plant Reactome R-OGU-1119331; GO: L-cysteine biosynthetic process (GO:0019344)

Inferred computationally, by protein orthology, from the curated rice pathway; names of forms and residue numbers follow that pathway's proteins.

Parent pathway: Amino acid biosynthesis

Steps in order:

1. Serine O-acetyltransferase
Inputs: L-Ser + Ac-CoA
Outputs: OAcSer + CoA-SH
Location: cytosol
Catalysed by: Serine O-acetyltransferase, L-serine O-acetyltransferase activity (EC 2.3.1.30)
Where:
  L-Ser = L-serine zwitterion
  Ac-CoA = acetyl-CoA(4-)
  OAcSer = O-acetyl-L-serine
  CoA-SH = coenzyme A(4-)
  Serine O-acetyltransferase = any of OGLUM01G33240, OGLUM03G02630, OGLUM05G25170
Followed by: step 2

2. Cysteine synthase
Inputs: OAcSer + H2S
Outputs: L-Cys + CH3COO-
Location: cytosol
Catalysed by: Cysteine synthase, cysteine synthase activity (EC 2.5.1.47)
Where:
  H2S = hydrosulfide
  L-Cys = L-cysteine zwitterion
  CH3COO- = acetic acid
  Cysteine synthase = any of OGLUM12G21090, OGLUM01G50280

Genes (5): OGLUM01G33240, OGLUM01G50280, OGLUM03G02630, OGLUM05G25170, OGLUM12G21090